A KEGG organism pathway
Organism: Limnospira indica (Prokaryotes > Bacteria > Cyanobacteriota > Limnospira)
Genes are placed on KEGG's reference pathway by orthology. The organism may not use every step.
Only part of this genome's gene assignments is listed here.

Reaction sequence 1:
1. Sulfate <=> Adenylyl sulfate. ATP + Sulfate <=> Diphosphate + Adenylyl sulfate (R00529, EC 2.7.7.4). Catalysed by sulfate adenylyltransferase: sat (H2674_25305).
2. Adenylyl sulfate => 3'-Phosphoadenylyl sulfate. ATP + Adenylyl sulfate <=> ADP + 3'-Phosphoadenylyl sulfate (R00509, EC 2.7.1.25). Catalysed by adenylylsulfate kinase: cysC (H2674_27320).
3. 3'-Phosphoadenylyl sulfate => Sulfite. Thioredoxin + 3'-Phosphoadenylyl sulfate <=> Thioredoxin disulfide + Sulfite + Adenosine 3',5'-bisphosphate (R02021, EC 1.8.4.8). Catalysed by phosphoadenosine phosphosulfate reductase: cysH (H2674_09860).
4. Sulfite <=> Hydrogen sulfide. Hydrogen sulfide + 6 Oxidized ferredoxin + 3 H2O <=> Sulfite + 6 Reduced ferredoxin + 6 H+ (R00859, EC 1.8.7.1). Catalysed by sulfite reductase (ferredoxin): sir (H2674_25120).

Other genes on the map:
  cysT (H2674_12785): sulfate/thiosulfate transport system permease protein [K02046]

Name of this pathway: Sulfur metabolism - Limnospira indica
KEGG pathway lix00920
Class: Metabolism > Energy metabolism

Sulfur is an essential element for life and the metabolism of organic sulfur compounds plays an important role in the global sulfur cycle. Sulfur occurs in various oxidation states ranging from +6 in sulfate to -2 in sulfide (H2S). Sulfate reduction can occur in both an energy consuming assimilatory pathway and an energy producing dissimilatory pathway. The assimilatory pathway, which is found in a wide range of organisms, produces reduced sulfur compounds for the biosynthesis of S-containing amino acids and does not lead to direct excretion of sulfide. In the dissimilatory pathway, which is restricted to obligatory anaerobic bacterial and archaeal lineages, sulfate (or sulfur) is the terminal electron acceptor of the respiratory chain producing large quantities of inorganic sulfide. Both pathways start from the activation of sulfate by reaction with ATP to form adenylyl sulfate (APS). In the assimilatory pathway APS is converted to 3'-phosphoadenylyl sulfate (PAPS) and then reduced to sulfite, and sulfite is further reduced to sulfide by the assimilatory sulfite reductase. In the dissimilatory pathway APS is directly reduced to sulfite, and sulfite is further reduced to sulfide by the dissimilatory sulfite reductase. The capacity for oxidation of sulfur is quite widespread among bacteria and archaea, comprising phototrophs and chemolithoautotrophs. The SOX (sulfur-oxidation) system is a well-known sulfur oxidation pathway and is found in both photosynthetic and non-photosynthetic sulfur-oxidizing bacteria. Green sulfur bacteria and purple sulfur bacteria carry out anoxygenic photosynthesis with reduced sulfur compounds such as sulfide and elemental sulfur, as well as thiosulfate (in some species with the SOX system), as the electron donor for photoautotrophic growth. In some chemolithoautotrophic sulfur oxidizers (such as Thiobacillus denitrificans), it has been suggested that dissimilatory sulfur reduction enzymes operate in the reverse direction, forming a sulfur oxidation pathway from sulfite to APS and then to sulfate.

Modules complete in this genome:
  Assimilatory sulfate reduction, sulfate => H2S (M00176)
